Organism: Levilactobacillus namurensis DSM 19117. Proteins placed by automatic annotation (unreviewed entries).

Member: coproporphyrin ferrochelatase (EC 4.99.1.9). Genes: cpfC (FD30_GL000891, A0A0R1JPQ2)
  Fe-coproporphyrin III + 2 H(+) = coproporphyrin III + Fe(2+) [RHEA:49572]

Pathway: protoheme biosynthesis (porphyrin-containing compound metabolism) in Levilactobacillus namurensis DSM 19117.
